# [thyroglobulin]-3-iodo-L-tyrosine (Thyroglobulin, Tg, UniProt Q9JM94)

Organism: Rattus norvegicus

## Function
Precursor of the iodinated thyroid hormones thyroxine (T4) and triiodothyronine (T3).

## Reactions it takes part in
[thyroglobulin]-3-iodo-L-tyrosine + Iodide + Hydrogen peroxide => [thyroglobulin]-3,5-diiodo-L-tyrosine + 2 Water; catalysed by Thyroid peroxidase
Thyroglobulin with L-Tyrosine + Iodide + Hydrogen peroxide => [thyroglobulin]-3-iodo-L-tyrosine + Water; catalysed by Thyroid peroxidase